A KEGG organism pathway
Organism: Vibrio navarrensis (Prokaryotes > Bacteria > other Gammaproteobacteria > Vibrio)
The steps and any description are KEGG's general ones. This genome's genes are matched to them by orthology.
Only part of this genome's gene assignments is listed here.

Reaction sequence 1 (genes listed for only part of it)
Step 1: Pantothenate => D-4'-Phosphopantothenate. Reaction R03018.
Step 2: D-4'-Phosphopantothenate => (R)-4'-Phosphopantothenoyl-L-cysteine. CTP + D-4'-Phosphopantothenate + L-Cysteine <=> CMP + Diphosphate + (R)-4'-Phosphopantothenoyl-L-cysteine (R04231, EC 6.3.2.5). Catalysed by phosphopantothenoylcysteine decarboxylase / phosphopantothenate---cysteine ligase: coaBC (IF132_14210).
Step 3: (R)-4'-Phosphopantothenoyl-L-cysteine => Pantetheine 4'-phosphate. (R)-4'-Phosphopantothenoyl-L-cysteine <=> Pantetheine 4'-phosphate + CO2 (R03269, EC 4.1.1.36). Catalysed by phosphopantothenoylcysteine decarboxylase / phosphopantothenate---cysteine ligase: coaBC.
Step 4: Pantetheine 4'-phosphate <=> Dephospho-CoA. ATP + Pantetheine 4'-phosphate <=> Diphosphate + Dephospho-CoA (R03035, EC 2.7.7.3). Catalysed by pantetheine-phosphate adenylyltransferase: coaD (IF132_14155).
Step 5: Dephospho-CoA => CoA. ATP + Dephospho-CoA <=> ADP + CoA (R00130, EC 2.7.1.24). Catalysed by dephospho-CoA kinase: coaE (IF132_18335).

Reaction sequence 2
Step 1: L-Valine <=> 3-Methyl-2-oxobutanoic acid. L-Valine + 2-Oxoglutarate <=> 3-Methyl-2-oxobutanoic acid + L-Glutamate (R01214, EC 2.6.1.42). Catalysed by branched-chain amino acid aminotransferase: ilvE (IF132_15215).
Step 2: 3-Methyl-2-oxobutanoic acid => 2-Dehydropantoate. 5,10-Methylenetetrahydrofolate + 3-Methyl-2-oxobutanoic acid + H2O <=> Tetrahydrofolate + 2-Dehydropantoate (R01226, EC 2.1.2.11). Catalysed by 3-methyl-2-oxobutanoate hydroxymethyltransferase: panB (IF132_18425).
Step 3: 2-Dehydropantoate <=> (R)-Pantoate. (R)-Pantoate + NADP+ <=> 2-Dehydropantoate + NADPH + H+ (R02472, EC 1.1.1.169). Catalysed by 2-dehydropantoate 2-reductase: panE (IF132_19030).
Step 4: New starting compound: L-Aspartate => beta-Alanine. L-Aspartate <=> beta-Alanine + CO2 (R00489, EC 4.1.1.11). Catalysed by aspartate 1-decarboxylase: panP (IF132_21235).
Step 5: (R)-Pantoate + beta-Alanine => Pantothenate. ATP + (R)-Pantoate + beta-Alanine <=> AMP + Diphosphate + Pantothenate (R02473, EC 6.3.2.1). Catalysed by pantoate--beta-alanine ligase: panC (IF132_18420).

Further reactions
  Pantetheine 4'-phosphate <=> Dephospho-CoA. Dephospho-CoA + H2O <=> Pantetheine 4'-phosphate + AMP (R03036, EC 3.6.1.9). Catalysed by nucleoside triphosphate diphosphatase: mazG (IF132_18115).
  Acyl-carrier protein => Pantetheine 4'-phosphate + Apo-[acyl-carrier protein]. Acyl-carrier protein + H2O <=> Pantetheine 4'-phosphate + Apo-[acyl-carrier protein] (R01623, EC 3.1.4.14). Catalysed by acyl carrier protein phosphodiesterase: IF132_03795.
  Pyruvate => (S)-2-Acetolactate. (S)-2-Acetolactate + CO2 <=> 2 Pyruvate (R00226, EC 2.2.1.6). Catalysed by acetolactate synthase I/III small subunit: ilvN (IF132_13390); acetolactate synthase II small subunit: ilvM (IF132_15210).
  (S)-2-Acetolactate => (R)-2,3-Dihydroxy-3-methylbutanoate. (R)-2,3-Dihydroxy-3-methylbutanoate + NADP+ <=> (S)-2-Acetolactate + NADPH + H+ (R04439, EC 1.1.1.86). Catalysed by ketol-acid reductoisomerase: ilvC (IF132_15025).
  (R)-2,3-Dihydroxy-3-methylbutanoate => 3-Methyl-2-oxobutanoic acid. (R)-2,3-Dihydroxy-3-methylbutanoate <=> 3-Methyl-2-oxobutanoic acid + H2O (R04441, EC 4.2.1.9). Catalysed by dihydroxy-acid dehydratase: ilvD (IF132_15220).

Name of this pathway: Pantothenate and CoA biosynthesis - Vibrio navarrensis
KEGG pathway vnv00770
Class: Metabolism > Metabolism of cofactors and vitamins

Modules complete in this genome
  Valine/isoleucine biosynthesis, pyruvate => valine / 2-oxobutanoate => isoleucine (M00019)
  Coenzyme A biosynthesis, pantothenate => CoA (M00120)
